Isopentenyl diphosphate biosynthesis via DXP pathway in Sulfobacillus acidophilus DSM 10332

Class: Isoprenoid biosynthesis. Proteins placed by automatic annotation (unreviewed entries).

Sub-pathway: isopentenyl diphosphate from 1-deoxy-D-xylulose 5-phosphate
Step 1 of 6: 1-deoxy-D-xylulose-5-phosphate reductoisomerase (EC 1.1.1.267). Genes: dxr (Sulac_1911, G8U0V0)
  2-C-methyl-D-erythritol 4-phosphate + NADP(+) = 1-deoxy-D-xylulose 5-phosphate + NADPH + H(+) [RHEA:13717]
Step 2 of 6: 2-C-methyl-D-erythritol 4-phosphate cytidylyltransferase (EC 2.7.7.60). Genes: ispD (Sulac_0246, G8TWW7)
  2-C-methyl-D-erythritol 4-phosphate + CTP + H(+) = 4-CDP-2-C-methyl-D-erythritol + diphosphate [RHEA:13429]
Step 3 of 6: 4-(cytidine 5'-diphospho)-2-C-methyl-D-erythritol kinase (EC 2.7.1.148). Genes: ispE (Sulac_0164, G8TW94)
  4-CDP-2-C-methyl-D-erythritol + ATP = 4-CDP-2-C-methyl-D-erythritol 2-phosphate + ADP + H(+) [RHEA:18437]
Step 4 of 6: 2-C-methyl-D-erythritol 2,4-cyclodiphosphate synthase (EC 4.6.1.12). Genes: ispF (Sulac_0247, G8TWW8)
  4-CDP-2-C-methyl-D-erythritol 2-phosphate = 2-C-methyl-D-erythritol 2,4-cyclic diphosphate + CMP [RHEA:23864]
Step 5 of 6: (E)-4-hydroxy-3-methylbut-2-enyl-diphosphate synthase (flavodoxin) (EC 1.17.7.3). Genes: ispG (Sulac_1909, G8U0U8)
  (2E)-4-hydroxy-3-methylbut-2-enyl diphosphate + oxidized [flavodoxin] + H2O + 2 H(+) = 2-C-methyl-D-erythritol 2,4-cyclic diphosphate + reduced [flavodoxin] [RHEA:43604]
Step 6 of 6: 4-hydroxy-3-methylbut-2-enyl diphosphate reductase (EC 1.17.7.4). Genes: ispH (Sulac_2802, G8TYK2)
  dimethylallyl diphosphate + 2 oxidized [2Fe-2S]-[ferredoxin] + H2O = (2E)-4-hydroxy-3-methylbut-2-enyl diphosphate + 2 reduced [2Fe-2S]-[ferredoxin] + 2 H(+) [RHEA:24825]
  isopentenyl diphosphate + 2 oxidized [2Fe-2S]-[ferredoxin] + H2O = (2E)-4-hydroxy-3-methylbut-2-enyl diphosphate + 2 reduced [2Fe-2S]-[ferredoxin] + 2 H(+) [RHEA:24488]
